Organism: Aquimarina algicola. Proteins placed by automatic annotation (unreviewed entries).

Sub-pathway: L-glutamate 5-semialdehyde from L-glutamate
Step 1 of 2: glutamate 5-kinase (EC 2.7.2.11). Genes: proB (FHK87_22785, A0A504IW53), proB (FHK87_16350, A0A504JAC9)
  L-glutamate + ATP = L-glutamyl 5-phosphate + ADP [RHEA:14877]
Step 2 of 2: glutamate-5-semialdehyde dehydrogenase (EC 1.2.1.41). Genes: proA (FHK87_16355, A0A504J251), proA (FHK87_22780, A0A504J3V4)
  L-glutamate 5-semialdehyde + phosphate + NADP(+) = L-glutamyl 5-phosphate + NADPH + H(+) [RHEA:19541]

Sub-pathway: L-proline from L-glutamate 5-semialdehyde
Step 1 of 1: pyrroline-5-carboxylate reductase (EC 1.5.1.2). Genes: proC (FHK87_22770, A0A504J7W0)
  L-proline + NAD(+) = (S)-1-pyrroline-5-carboxylate + NADH + 2 H(+) [RHEA:14105]
  L-proline + NADP(+) = (S)-1-pyrroline-5-carboxylate + NADPH + 2 H(+) [RHEA:14109]
Step 1 of 1: pyrroline-5-carboxylate reductase (EC 1.5.1.2). Genes: proC (FHK87_16345, A0A504J7J8)
  L-proline + NADP(+) = (S)-1-pyrroline-5-carboxylate + NADPH + 2 H(+) [RHEA:14109]
  L-proline + NAD(+) = (S)-1-pyrroline-5-carboxylate + NADH + 2 H(+) [RHEA:14105]

Not placed at a step:
Other members. Genes: rocD (FHK87_23290, A0A504J6K9)

Pathway: L-proline biosynthesis (amino-acid biosynthesis) in Aquimarina algicola.
